Organism: Mesembrinibis cayennensis. Proteins placed by automatic annotation (unreviewed entries).

Sub-pathway: L-glutamate from L-proline
Step 2 of 2: L-glutamate gamma-semialdehyde dehydrogenase (EC 1.2.1.88). Genes: Aldh4a1 (MESCAY_R13669, A0A7L0Q222)
  L-glutamate 5-semialdehyde + NAD(+) + H2O = L-glutamate + NADH + 2 H(+) [RHEA:30235]

Pathway: L-proline degradation into L-glutamate (amino-acid degradation) in Mesembrinibis cayennensis.
